A KEGG organism pathway
Organism: Streptococcus viridans (Prokaryotes > Bacteria > Bacilli > Streptococcus)
Derived from the reference map by orthology, which does not show that the pathway is active here.

Genes
  ppiA (NCTC3166_01468): cyclophilin type peptidyl-prolyl cis-trans isomerase [K03767; EC 5.2.1.8]

Name of this pathway: Viral life cycle - HIV-1 - Streptococcus viridans
KEGG pathway svf03250
Class: Genetic Information Processing > Information processing in viruses
